Organism: Nitrolancea hollandica Lb. Proteins placed by automatic annotation (unreviewed entries).

Sub-pathway: acetyl-CoA from acetate
Step 1 of 2: acetate kinase (EC 2.7.2.1). Genes: ackA (NITHO_3830004, I4EJ53)
  acetate + ATP = acetyl phosphate + ADP [RHEA:11352]

Pathway: acetyl-CoA biosynthesis (metabolic intermediate biosynthesis) in Nitrolancea hollandica Lb.
